Methionine Metabolism in Paenibacillus mucilaginosus 3016
Subsystem of EMBL GEMs Paenibacillus mucilaginosus 3016, a genome-scale metabolic model of Paenibacillus mucilaginosus 3016. It holds 21 reactions and 18 genes.
The model file names no subsystems; reactions are grouped by the subsystem or pathway that their identifiers have in BiGG, VMH, KEGG or MetaCyc, so a group may be only a fragment of its pathway.

reaction | equation | compartment | EC | gene rule | PMID
1 2 dihydroxy 3 keto 5 methylthiopentene dioxygenase  2 keto 4 methylthiobutyrate | O2 + 1 2 dihydroxy 3 keto 5 methylthiopentene => Formate + 2-keto-4-methylthiobutyrate | cytosol | - | WP_013916639.1 | -
Homoserine O trans acetylase | Acetyl-CoA + L-Homoserine <=> CoA + O Acetyl L homoserine | cytosol | 2.3.1.31 | WP_013914883.1 or WP_014369910.1 | -
O acetylhomoserine  thiol  lyase | Hydrogen sulfide + O Acetyl L homoserine => Acetate + H+ + L-Homocysteine | cytosol | 2.5.1.49 | WP_014369910.1 or WP_014372152.1 | -
Adenosylhomocysteinase | S-Adenosyl-L-homocysteine + H2O <=> Adenosine + L-Homocysteine | cytosol | 3.3.1.1 | WP_013917765.1 | -
Cystathionine beta synthase | L-Homocysteine + L-Serine => L-Cystathionine + H2O | cytosol | 4.2.1.22 | WP_014651734.1 | -
Cystathionine g lyase | L-Cystathionine + H2O => 2-Oxobutanoate + L-Cysteine + Ammonium | cytosol | 4.4.1.1 | WP_014372152.1 | -
Metb1 | L-Cysteine + O Acetyl L homoserine => Acetate + L-Cystathionine + H+ | cytosol | 2.5.1.48 | WP_014371241.1 or WP_014372152.1 | -
Cystathionine b-lyase | L-Cystathionine + H2O => L-Homocysteine + Ammonium + Pyruvate | cytosol | 4.4.1.8 | WP_014371810.1 or WP_014372152.1 | -
Methionine synthase | 5-Methyltetrahydrofolate + L-Homocysteine => H+ + L-Methionine + 5,6,7,8-Tetrahydrofolate | cytosol | 2.1.1.13 | WP_014370104.1 or WP_014370498.1 or WP_014370828.1 | -
Methionine adenosyltransferase | ATP + H2O + L-Methionine => S-Adenosyl-L-methionine + Phosphate + Diphosphate | cytosol | 2.5.1.6 | WP_014368096.1 | -
Cytosine 5 methyltransferase | S-Adenosyl-L-methionine + Cytosine <=> S-Adenosyl-L-homocysteine + H+ + 5-Methylcytosine | cytosol | 2.1.1.37 | - | -
S-adenosylhomocysteine nucleosidase | S-Adenosyl-L-homocysteine + H2O => Adenine + S-Ribosyl-L-homocysteine | cytosol | 3.2.2.9 | WP_013917607.1 | -
Methionine g lyase | H2O + L-Methionine => 2-Oxobutanoate + Ammonium + Methanethiol | cytosol | 4.4.1.11 | WP_013916630.1 | -
Methionine oxidation (spontaneous) | Hydrogen peroxide + L-Methionine => H2O + L-Methionine Sulfoxide | cytosol | - | none (spontaneous) | -
L-methionine-S-oxide reductase | L-Methionine Sulfoxide + Reduced thioredoxin => H2O + L-Methionine + Oxidized thioredoxin | cytosol | 1.8.4.14 | WP_014371031.1 or (WP_013917446.1 and WP_014371031.1) or (WP_013920958.1 and WP_014371031.1) | -
METS | 5-Methyltetrahydrofolate + L-Homocysteine => L-Methionine + 5,6,7,8-Tetrahydrofolate | cytosol | 2.1.1.13 | WP_014370104.1 or WP_014370498.1 | -
O-succinylhomoserine lyase (L-cysteine) | L-Cysteine + O-Succinyl-L-homoserine => L-Cystathionine + H+ + Succinate | cytosol | 2.5.1.48 | WP_014369910.1 or WP_014371241.1 or WP_014372152.1 | -
Homoserine O-succinyltransferase | L-Homoserine + Succinyl-CoA => CoA + O-Succinyl-L-homoserine | cytosol | 2.3.1.46 | WP_013920431.1 | -
O succinylhomoserine lyase  H2S | Hydrogen sulfide + O-Succinyl-L-homoserine => L-Homocysteine + Succinate | cytosol | 2.5.1.-, 2.5.1.48 | WP_014372152.1 | -
O-succinylhomoserine lyase (H2S) | Hydrogen sulfide + O-Succinyl-L-homoserine => H+ + L-Homocysteine + Succinate | cytosol | 2.5.1.48 | WP_014369910.1 or WP_014371241.1 or WP_014372152.1 | -
O succinylhomoserine lyase  elimination   reversible | H2O + O-Succinyl-L-homoserine => 2-Oxobutanoate + H+ + Ammonium + Succinate | cytosol | 4.2.99.9 | WP_014371241.1 or WP_014372152.1 | -